A KEGG organism pathway
Organism: Torulaspora delbrueckii (Eukaryotes > Fungi > Ascomycetes > Saccharomycetes)
Derived from the reference map by orthology, which does not show that the pathway is active here.

Interactions and regulation (reference wiring, genes placed by orthology)
- TDEL0F01360 activates TDEL0C03710/TDEL0E05220.
- TDEL0C03710/TDEL0E05220 indirectly inhibits TDEL0B04700 and TDEL0H00290 by phosphorylation.
- TDEL0H00290 activates TDEL0C02180, TDEL0B04700 and the complex of TDEL0D01180 + TDEL0D03750 + TDEL0A06380.
- TDEL0B04700 activates TDEL0C02180 and TDEL0E00360 by phosphorylation.
- TDEL0B04700 activates TDEL0C05270.
- TDEL0E00360 activates TDEL0C02180 and TDEL0D02290/TDEL0A05240.
- TDEL0C02180 binds TDEL0D01070, TDEL0G01990 and TDEL0C04720.
- TDEL0C02180 activates TDEL0D02290/TDEL0A05240.
- TDEL0D01070 binds TDEL0G01990.
- TDEL0C05270 binds TDEL0C02210 and TDEL0A05610.
- TDEL0A05610 binds TDEL0F05250.
- TDEL0F05250 activates 1-Phosphatidyl-D-myo-inositol by phosphorylation.
- TDEL0C02210 binds TDEL0A05610 and TDEL0F05250.
- The complex of TDEL0D01180 + TDEL0D03750 + TDEL0A06380 activates TDEL0C02180.
- TDEL0G00730 binds TDEL0F00460.
- TDEL0B05970 binds TDEL0F00460.
- The complex of TDEL0B04700 + TDEL0A04780 + TDEL0F00930 + TDEL0B06900 activates TDEL0A04780 by phosphorylation.
- TDEL0A04780 indirectly activates TDEL0B04700.
- TDEL0D04610 group (TDEL0D04610, TDEL0F00470, TDEL0H01920, TDEL0B07450, TDEL0E01550, TDEL0A01650, TDEL0A07660) activates TDEL0C04720.
- TDEL0B04330/TDEL0G00530 inhibits the complex of TDEL0G00730 + TDEL0F00460 + TDEL0B05970.
- The complex of TDEL0G00730 + TDEL0F00460 + TDEL0B05970 activates TDEL0D00330 by phosphorylation.
- The complex of TDEL0G00730 + TDEL0F00460 + TDEL0B05970 inhibits TDEL0H00290 by phosphorylation.
- TDEL0D00330 inhibits TDEL0E03520 and TDEL0C00590.
- TDEL0E03520 inhibits TDEL0C03710/TDEL0E05220 by phosphorylation.
- TDEL0C00590 activates TDEL0B06910.
- TDEL0C00590 inhibits TDEL0F05400 by phosphorylation.
- TDEL0F05400 represses expression of TDEL0C01470.
- The complex of TDEL0E03300 + TDEL0E04730 + TDEL0G00730 + TDEL0F00460 + TDEL0B05970 inhibits TDEL0E03300 by phosphorylation.
- TDEL0E03300 activates TDEL0E04730 by phosphorylation.
- TDEL0E04730 activates TDEL0H02940.
- The complex of TDEL0B06740 + TDEL0G00730 + TDEL0F00460 + TDEL0B05970 + TDEL0C02450 activates TDEL0B06740 by phosphorylation.
- TDEL0B06740 activates TDEL0C02450.
- TDEL0C02450 indirectly inhibits TDEL0B04700 by dephosphorylation.
- TDEL0C03210 inhibits TDEL0B06740.
- The complex of TDEL0B04700 + TDEL0B01540 + TDEL0E02800 inhibits TDEL0H02940 by phosphorylation.
- TDEL0F04950 indirectly inhibits 1-Phosphatidyl-1D-myo-inositol 3-phosphate.
- 1-Phosphatidyl-1D-myo-inositol 3-phosphate activates TDEL0D02290/TDEL0A05240.
- TDEL0C04810 activates TDEL0F05250.
- TDEL0C03540 activates 1-Phosphatidyl-1D-myo-inositol 3-phosphate by dephosphorylation.
- TDEL0D03850 indirectly inhibits 1-Phosphatidyl-1D-myo-inositol 3-phosphate.
- TDEL0G00900 activates TDEL0G03570 and TDEL0C01470.
- TDEL0G01790 activates TDEL0G03570.
- TDEL0A06120 binds TDEL0G03570.
- TDEL0G02840 binds the complex of TDEL0A06120 + TDEL0G03570.
- The complex of TDEL0G03570 + TDEL0A06120 + TDEL0G02840 indirectly activates TDEL0C01470.
- The complex of TDEL0G03570 + TDEL0A06120 + TDEL0G02840 activates TDEL0A07110.
- TDEL0A07110 activates TDEL0C01470.
- TDEL0E00530 activates TDEL0C01470.
- TDEL0E00530 inhibits the complex of Phosphatidylethanolamine + TDEL0C01470.

Genes
- TDEL0F01360 (TDEL_0F01360): hypothetical protein [K07827]
- TDEL0C03710 (TDEL_0C03710): hypothetical protein [K04345; EC 2.7.11.11]
- TDEL0E05220 (TDEL_0E05220): hypothetical protein [K04345; EC 2.7.11.11]
- TDEL0B06900 (TDEL_0B06900): hypothetical protein [K16314; EC 2.7.11.1]
- TDEL0F00930 (TDEL_0F00930): hypothetical protein [K21157; EC 2.7.11.1]
- TDEL0A04780 (TDEL_0A04780): hypothetical protein [K12761; EC 2.7.11.1]
- TDEL0B04700 (TDEL_0B04700): hypothetical protein [K08269; EC 2.7.11.1]
- TDEL0H00290 (TDEL_0H00290): hypothetical protein [K08331]
- TDEL0D01180 (TDEL_0D01180): hypothetical protein [K08329]
- TDEL0D03750 (TDEL_0D03750): hypothetical protein [K21144]
- TDEL0A06380 (TDEL_0A06380): hypothetical protein [K21143]
- TDEL0C02180 (TDEL_0C02180): hypothetical protein [K17907]
- TDEL0E00360 (TDEL_0E00360): hypothetical protein [K17906]
- TDEL0D02290 (TDEL_0D02290): hypothetical protein [K17908]
- TDEL0A05240 (TDEL_0A05240): hypothetical protein [K17908]
- TDEL0D01070 (TDEL_0D01070): hypothetical protein [K17909]
- TDEL0G01990 (TDEL_0G01990): hypothetical protein [K21141]
- TDEL0C04720 (TDEL_0C04720): hypothetical protein [K08330]
- TDEL0D04610 (TDEL_0D04610): hypothetical protein [K17260]
- TDEL0F00470 (TDEL_0F00470): hypothetical protein [K18584]
- TDEL0A01650 (TDEL_0A01650): hypothetical protein [K05757]
- TDEL0A07660 (TDEL_0A07660): hypothetical protein [K05758]
- TDEL0E01550 (TDEL_0E01550): hypothetical protein [K05756]
- TDEL0B07450 (TDEL_0B07450): hypothetical protein [K05755]
- TDEL0H01920 (TDEL_0H01920): hypothetical protein [K05754]
- TDEL0D00330 (TDEL_0D00330): hypothetical protein [K19800; EC 2.7.11.1]
- TDEL0E03520 (TDEL_0E03520): hypothetical protein [K04464; EC 2.7.11.24]
- TDEL0B04330 (TDEL_0B04330): hypothetical protein [K00654; EC 2.3.1.50]
- TDEL0G00530 (TDEL_0G00530): hypothetical protein [K00654; EC 2.3.1.50]
- TDEL0G00730 (TDEL_0G00730): hypothetical protein [K07204]
- TDEL0F00460 (TDEL_0F00460): hypothetical protein [K07203; EC 2.7.11.1]
- TDEL0B05970 (TDEL_0B05970): hypothetical protein [K08266]
- TDEL0B06740 (TDEL_0B06740): hypothetical protein [K17606]
- TDEL0C02450 (TDEL_0C02450): hypothetical protein [K04382; EC 3.1.3.16]
- TDEL0C03210 (TDEL_0C03210): hypothetical protein [K17607]
- TDEL0C00590 (TDEL_0C00590): hypothetical protein [K12767; EC 2.7.11.36]
- TDEL0B06910 (TDEL_0B06910): hypothetical protein [K09468]
- TDEL0E03300 (TDEL_0E03300): hypothetical protein [K16196; EC 2.7.11.1]
- TDEL0E04730 (TDEL_0E04730): hypothetical protein [K03237]
- TDEL0H02940 (TDEL_0H02940): hypothetical protein [K09464]
- TDEL0B01540 (TDEL_0B01540): hypothetical protein [K06655; EC 2.7.11.22]
- TDEL0E02800 (TDEL_0E02800): hypothetical protein [K21197]
- TDEL0F05400 (TDEL_0F05400): hypothetical protein [K09243]
- TDEL0C01470 (TDEL_0C01470): hypothetical protein [K08341]
- TDEL0A05610 (TDEL_0A05610): hypothetical protein [K08334]
- TDEL0C05270 (TDEL_0C05270): hypothetical protein [K08335]
- TDEL0C02210 (TDEL_0C02210): hypothetical protein [K21145]
- TDEL0C04810 (TDEL_0C04810): hypothetical protein [K08333; EC 2.7.11.1]
- TDEL0F05250 (TDEL_0F05250): hypothetical protein [K00914; EC 2.7.1.137]
- TDEL0F04950 (TDEL_0F04950): hypothetical protein [K00915; EC 2.7.1.140, 2.7.1.151]
- TDEL0D03850 (TDEL_0D03850): hypothetical protein [K07756; EC 2.7.4.21]
- TDEL0C03540 (TDEL_0C03540): hypothetical protein [K18083; EC 3.1.3.64, 3.1.3.95]
- TDEL0G03570 (TDEL_0G03570): hypothetical protein [K08336]
- TDEL0G00900 (TDEL_0G00900): hypothetical protein [K08337]
- TDEL0G01790 (TDEL_0G01790): hypothetical protein [K08338]
- TDEL0A06120 (TDEL_0A06120): hypothetical protein [K08339]
- TDEL0G02840 (TDEL_0G02840): hypothetical protein [K08340]
- TDEL0A07110 (TDEL_0A07110): hypothetical protein [K08343]
- TDEL0E00530 (TDEL_0E00530): hypothetical protein [K08342; EC 3.4.22.-]
- TDEL0F01300 (TDEL_0F01300): hypothetical protein [K21155]
- TDEL0D05930 (TDEL_0D05930): hypothetical protein [K08502]
- TDEL0A07010 (TDEL_0A07010): hypothetical protein [K08493]
- TDEL0D01150 (TDEL_0D01150): hypothetical protein [K08516]
- TDEL0D03210 (TDEL_0D03210): hypothetical protein [K06027; EC 3.6.4.6]
- TDEL0C03560 (TDEL_0C03560): hypothetical protein [K15296]
- TDEL0G04450 (TDEL_0G04450): hypothetical protein [K07897; EC 3.6.5.2]
- TDEL0G03420 (TDEL_0G03420): hypothetical protein [K20195]
- TDEL0C05330 (TDEL_0C05330): hypothetical protein [K21156]
- TDEL0B03490 (TDEL_0B03490): hypothetical protein [K20179]
- TDEL0B01440 (TDEL_0B01440): hypothetical protein [K20180]
- TDEL0F04830 (TDEL_0F04830): hypothetical protein [K20181]
- TDEL0E01120 (TDEL_0E01120): hypothetical protein [K20182]
- TDEL0D05380 (TDEL_0D05380): hypothetical protein [K20177]
- TDEL0F02160 (TDEL_0F02160): hypothetical protein [K20178]
- TDEL0E00960 (TDEL_0E00960): hypothetical protein [K20183]
- TDEL0A01510 (TDEL_0A01510): hypothetical protein [K20184]
- TDEL0F01770 (TDEL_0F01770): hypothetical protein [K12479]
- TDEL0A06230 (TDEL_0A06230): hypothetical protein [K01381; EC 3.4.23.25]
- TDEL0G04550 (TDEL_0G04550): hypothetical protein [K01336; EC 3.4.21.48, 3.4.21.-]
- TDEL0A07500 (TDEL_0A07500): hypothetical protein [K17900; EC 3.1.1.3]
- TDEL0C06680 (TDEL_0C06680): hypothetical protein [K06902]
- TDEL0E03740 (TDEL_0E03740): hypothetical protein [K14209]
- TDEL0F01320 (TDEL_0F01320): hypothetical protein [K14209]

This pathway is Autophagy - yeast - Torulaspora delbrueckii.
KEGG pathway tdl04138
Class: Cellular Processes > Transport and catabolism
